# Cell wall organisation > cell wall proteins

Organism: Zea mays
Source: MapMan bin assignment (MapMan store resource 537)

Cell wall organisation > cell wall proteins > hydroxyproline-rich glycoprotein activities (79):
LOC100191197 LOC100191200 LOC100191430 LOC100191478 LOC100191799 LOC100192072 LOC100192098 LOC100192116 LOC100192830 LOC100193226 LOC100193769 LOC100194231 LOC100272274 LOC100272858 LOC100273704 LOC100274054 LOC100274174 LOC100274829 LOC100275390 LOC100275624 LOC100276099 LOC100276419 LOC100276855 LOC100280586 LOC100280729
LOC100281099 LOC100281132 LOC100281204 LOC100281253 LOC100281475 LOC100281660 LOC100281959 LOC100281998 LOC100282960 LOC100283089 LOC100283521 LOC100283552 LOC100284038 LOC100284618 LOC100284749 LOC100284757 LOC100284765 LOC100284989 LOC100285015 LOC100285219 LOC100285403 LOC100285826 LOC100285869 LOC100285871 LOC100304417
LOC100383093 LOC100383340 LOC100384210 LOC100501481 LOC103625798 LOC103626598 LOC103629688 LOC103636092 LOC103639530 LOC103640483 LOC103641751 LOC103642350 LOC103643069 LOC103643710 LOC103644199 LOC103647534 LOC103648223 LOC103648254 LOC103651026 LOC103652730 LOC103654016 LOC109941448 LOC109941623 LOC109944794 LOC542362
Zm00001d033721 Zm00001d033748 Zm00001d040802 Zm00001d052818

Cell wall organisation > cell wall proteins > expansin activities (50):
- LOC100191303 (Expansin-A13)
- LOC100193290 (alpha-expansin 13)
- LOC100272562 (uncharacterized LOC100272562)
- LOC100281041 (expansin-like 3)
- LOC100282193 (uncharacterized LOC100282193)
- LOC100282488 (alpha-expansin 9)
- LOC100283615 (uncharacterized LOC100283615)
- LOC100284166 (alpha-expansin 6)
- LOC100304340 (uncharacterized LOC100304340)
- LOC100381902 (uncharacterized LOC100381902)
- LOC100382480 (Expansin-A22)
- LOC100382618 (uncharacterized LOC100382618)
- LOC100383815 (Expansin-like A2)
- LOC103626949 (expansin-A23)
- LOC103626950 (expansin-A23)
- LOC103626961 (expansin-A23)
- LOC103627471 (expansin-B16-like)
- LOC103628491 (expansin-A23)
- LOC103628978 (expansin-A19)
- LOC103628979 (expansin-A19)
- LOC103628987 (expansin-A19)
- LOC103628988 (expansin-A19)
- LOC103628990 (expansin-A19)
- LOC103628991 (expansin-A19)
- LOC103630843 (expansin-A6)
- LOC103631665 (expansin-like A1)
- LOC103631735 (expansin-A12)
- LOC103631736 (expansin-A15)
- LOC103639572 (expansin-A25)
- LOC103639850 (expansin-A17)
- LOC103640286 (putative expansin-A30)
- LOC103643529 (expansin-A31)
- LOC103643530 (expansin-A31)
- LOC103643531 (expansin-A31-like)
- LOC103643533 (expansin-A31)
- LOC103647667 (expansin-like A3)
- LOC103649941 (expansin-A9)
- LOC103649994 (expansin-A11)
- LOC107325939 (alpha-expansin4)
- LOC109943515 (expansin-A15)
- LOC109943516 (expansin-A31)
- LOC541904 (alpha expansin 1)
- LOC541905 (Expansin-A11)
- LOC541907 (alpha-expansin 5)
- LOC542648 (alpha expansin 2)
- Zm00001d016035
- Zm00001d016056
- Zm00001d035102
- Zm00001d035104
- Zm00001d047608

Identifier: 21.4
Parent bin: Cell wall organisation
Child terms with annotated genes: Cell wall organisation > cell wall proteins > hydroxyproline-rich glycoprotein activities (79); Cell wall organisation > cell wall proteins > expansin activities (50)
